Protein modification > glycosylation > O-linked glycosylation > hydroxyproline O-linked glycosylation
Cucumis sativus L., MapMan bin assignment (PLAZA 5.0)

Identifier: 18.1.2.1
Parent bin: Protein modification > glycosylation > O-linked glycosylation
Child terms with annotated genes: Protein modification > glycosylation > O-linked glycosylation > hydroxyproline O-linked glycosylation > hydroxyproline-O-arabinosyltransferase (HPAT) (3); Protein modification > glycosylation > O-linked glycosylation > hydroxyproline O-linked glycosylation > hydroxyproline-O-galactosyltransferase (HPGT) (2); Protein modification > glycosylation > O-linked glycosylation > hydroxyproline O-linked glycosylation > arabinosyltransferase (XEG113) (1); Protein modification > glycosylation > O-linked glycosylation > hydroxyproline O-linked glycosylation > arabinosyltransferase (RRA) (2); Protein modification > glycosylation > O-linked glycosylation > hydroxyproline O-linked glycosylation > hydroxyproline-O-galactosyltransferase (GALT) (3)

Protein modification > glycosylation > O-linked glycosylation > hydroxyproline O-linked glycosylation > hydroxyproline-O-arabinosyltransferase (HPAT) (3):
CsaV3_6G035870, CsaV3_6G038980, CsaV3_2G032270

Protein modification > glycosylation > O-linked glycosylation > hydroxyproline O-linked glycosylation > hydroxyproline-O-galactosyltransferase (HPGT) (2):
CsaV3_2G032210 CsaV3_5G000790

Protein modification > glycosylation > O-linked glycosylation > hydroxyproline O-linked glycosylation > arabinosyltransferase (XEG113) (1):
CsaV3_4G027890

Protein modification > glycosylation > O-linked glycosylation > hydroxyproline O-linked glycosylation > arabinosyltransferase (RRA) (2):
CsaV3_3G044930 CsaV3_7G023280

Protein modification > glycosylation > O-linked glycosylation > hydroxyproline O-linked glycosylation > hydroxyproline-O-galactosyltransferase (GALT) (3):
CsaV3_1G008060, CsaV3_5G032120, CsaV3_6G052080
